Riboflavin biosynthesis in Nocardia terrae

Class: Cofactor biosynthesis. Proteins placed by automatic annotation (unreviewed entries).

Sub-pathway: 2-hydroxy-3-oxobutyl phosphate from D-ribulose 5-phosphate
Step 1 of 1: 3,4-dihydroxy-2-butanone-4-phosphate synthase (EC 4.1.99.12). Genes: ribB (GPX89_11520, A0A7K1UU35)
  D-ribulose 5-phosphate = (2S)-2-hydroxy-3-oxobutyl phosphate + formate + H(+) [RHEA:18457]
Step 1 of 1: 3,4-dihydroxy-2-butanone-4-phosphate synthase (EC 4.1.99.12); GTP cyclohydrolase II (EC 3.5.4.25). Genes: ribBA (GPX89_03215, A0A7K1UPI4), ribBA (GPX89_11775, A0A7K1UUH0)
  D-ribulose 5-phosphate = (2S)-2-hydroxy-3-oxobutyl phosphate + formate + H(+) [RHEA:18457]
  GTP + 4 H2O = 2,5-diamino-6-hydroxy-4-(5-phosphoribosylamino)-pyrimidine + formate + 2 phosphate + 3 H(+) [RHEA:23704]

Sub-pathway: 5-amino-6-(D-ribitylamino)uracil from GTP
Step 1 of 4: GTP cyclohydrolase II (EC 3.5.4.25). Genes: GPX89_35150 (A0A7K1V756), ribA (GPX89_35155, A0A7K1V7D9), ribA (GPX89_43075, A0A7K1VBW4)
  GTP + 4 H2O = 2,5-diamino-6-hydroxy-4-(5-phosphoribosylamino)-pyrimidine + formate + 2 phosphate + 3 H(+) [RHEA:23704]

Sub-pathway: riboflavin from 2-hydroxy-3-oxobutyl phosphate and 5-amino-6-(D-ribitylamino)uracil
Step 1 of 2: 6,7-dimethyl-8-ribityllumazine synthase (EC 2.5.1.78). Genes: ribH (GPX89_11780, A0A7K1UU92), ribH (GPX89_33000, A0A7K1V5X7)
  (2S)-2-hydroxy-3-oxobutyl phosphate + 5-amino-6-(D-ribitylamino)uracil = 6,7-dimethyl-8-(1-D-ribityl)lumazine + phosphate + 2 H2O + H(+) [RHEA:26152]
